Histidine metabolism in Cryptococcus neoformans
Subsystem of Cryptococcus neoformans var. grubii H99 (sysyboom/iCNG99), a genome-scale metabolic model of Cryptococcus neoformans. It holds 20 reactions and 16 genes.

1. L-Histidinol:NAD+ oxidoreductase (R03012_c), EC 1.1.1.23
   NAD+ + L-Histidinol <-> NADH + L-Histidinal + H+  (cytoplasm)
   Genes: CNAG_06830
   Note: homology;annotation

2. L-histidinal:NAD+ oxidoreductase (R01163_c), EC 1.1.1.23
   NAD+ + L-Histidinal + H2O -> NADH + L-Histidine + 2 H+  (cytoplasm)
   Genes: CNAG_06830
   Note: homology;annotation

3. S-adenosyl-L-methionine:L-histidine Nalpha-methyltransferase (R01169_c), EC 2.1.1.44
   3 S-Adenosyl-L-methionine + L-Histidine -> 3 S-Adenosyl-L-homocysteine + Hercynine + 3 H+  (cytoplasm)
   Genes: CNAG_04737
   Note: homology;annotation

4. hercynine,L-cysteine:oxygen [S-(hercyn-2-yl)-L-cysteine S-oxide-forming] (R11014_c), EC 1.21.3.10
   Oxygen + L-Cysteine + Hercynine + H+ -> S-(Hercyn-2-yl)-L-cysteine S-oxide + H2O  (cytoplasm)
   Genes: CNAG_04737
   Note: homology;annotation

5. S-(hercyn-2-yl)-L-cysteine-S-oxide ergothioneine-lyase (deaminating; pyruvate-forming) (R11023_c), EC 4.4.1.36
   S-(Hercyn-2-yl)-L-cysteine S-oxide + Reduced acceptor -> Pyruvate + Ergothioneine + Ammonia + Acceptor  (cytoplasm)
   Genes: CNAG_06036
   Note: homology;annotation

6. Phosphoribosyl-ATP pyrophosphohydrolase (R04035_c), EC 3.6.1.31
   H2O + 1-(5-Phospho-D-ribosyl)-ATP -> Phosphoribosyl-AMP + H+ + Diphosphate  (cytoplasm)
   Genes: CNAG_06830
   Note: homology;annotation

7. 1-(5-phospho-D-ribosyl)-AMP 1,6-hydrolase (R04037_c), EC 3.5.4.19
   Phosphoribosyl-AMP + H2O -> 5-(5-Phospho-D-ribosylaminoformimino)-1-(5-phosphoribosyl)-imidazole-4-carboxamide  (cytoplasm)
   Genes: CNAG_06830
   Note: homology;annotation

8. N-(5'-phospho-D-ribosylformimino)-5-amino-1- (5''-phospho-D-ribosyl)-4-imidazolecarboxamide ketol-isomerase; (R04640_c), EC 5.3.1.16
   5-(5-Phospho-D-ribosylaminoformimino)-1-(5-phosphoribosyl)-imidazole-4-carboxamide -> N-(5'-Phospho-D-1'-ribulosylformimino)-5-amino-1-(5''-phospho-D-ribosyl)-4-imidazolecarboxamide  (cytoplasm)
   Genes: CNAG_03646
   Note: homology;annotation

9. 5-[(5-phospho-1-deoxy-D-ribulos-1-ylamino)methylideneamino]-1-(5-phospho-beta-D-ribosyl)imidazole-4-carboxamide D-erythro-1-(imidazol-4-yl)glycerol 3-phosphate-lyase (L-glutamine-hydrolysing; 5-amino-1-(5-phospho-beta-D-ribosyl)imidazole-4-carboxamide-forming) (R04558_c), EC 4.3.2.10
   N-(5'-Phospho-D-1'-ribulosylformimino)-5-amino-1-(5''-phospho-D-ribosyl)-4-imidazolecarboxamide + L-Glutamine -> L-Glutamate + D-erythro-1-(Imidazol-4-yl)glycerol 3-phosphate + 1-(5'-Phosphoribosyl)-5-amino-4-imidazolecarboxamide  (cytoplasm)
   Genes: CNAG_00743
   Note: homology;annotation

10. 5-Amino-2-oxopentanoate:2-oxoglutarate aminotransferase (R03243_c), EC 2.6.1.9
   L-Histidinol phosphate + 2-Oxoglutarate <-> L-Glutamate + 3-(Imidazol-4-yl)-2-oxopropyl phosphate  (cytoplasm)
   Genes: CNAG_03812
   Note: homology;annotation

11. D-erythro-1-(Imidazol-4-yl)glycerol 3-phosphate hydro-lyase (R03457_c), EC 4.2.1.19
   D-erythro-1-(Imidazol-4-yl)glycerol 3-phosphate -> H2O + 3-(Imidazol-4-yl)-2-oxopropyl phosphate  (cytoplasm)
   Genes: CNAG_05509
   Note: homology;annotation;merlin

12. Imidazole acetaldehyde:NAD+ oxidoreductase (R04065_c), EC 1.2.1.3
   NAD+ + Imidazole-4-acetaldehyde + H2O -> NADH + Imidazole-4-acetate + 2 H+  (cytoplasm)
   Genes: CNAG_06010 or CNAG_06018 or CNAG_01078 or CNAG_00735 or CNAG_05113 or CNAG_06628
   Note: homology;annotation

13. Imidazole acetaldehyde:NAD+ oxidoreductase (R04065_m), EC 1.2.1.3
   NAD+ + Imidazole-4-acetaldehyde + H2O -> NADH + Imidazole-4-acetate + 2 H+  (mitochondria)
   Genes: CNAG_06010 or CNAG_06018 or CNAG_01078 or CNAG_00735 or CNAG_05113 or CNAG_06628
   Note: homology;annotation

14. 3-Methylimidazole acetaldehyde:NAD+ oxidoreductase (R04996_c), EC 1.2.1.5
   NAD+ + Methylimidazole acetaldehyde + H2O -> NADH + Methylimidazoleacetic acid + 2 H+  (cytoplasm)
   Genes: CNAG_06010 or CNAG_06018

15. S-adenosyl-L-methionine:L-histidine Nalpha-methyltransferase (R01169_n), EC 2.1.1.44
   3 S-Adenosyl-L-methionine + L-Histidine -> 3 S-Adenosyl-L-homocysteine + Hercynine + 3 H+  (nucleus)
   Genes: CNAG_04737
   Note: homology;annotation

16. hercynine,L-cysteine:oxygen [S-(hercyn-2-yl)-L-cysteine S-oxide-forming] (R11014_n), EC 1.21.3.10
   Oxygen + L-Cysteine + Hercynine + H+ -> S-(Hercyn-2-yl)-L-cysteine S-oxide + H2O  (nucleus)
   Genes: CNAG_04737
   Note: homology;annotation

17. 1-(5-phospho-D-ribosyl)-ATP:diphosphate phospho-alpha-D-ribosyl-transferase (R01071_c), EC 2.4.2.17
   H+ + Diphosphate + 1-(5-Phospho-D-ribosyl)-ATP <-> ATP + 5-Phospho-alpha-D-ribose 1-diphosphate  (cytoplasm)
   Genes: CNAG_01021
   Note: homology;annotation

18. S-adenosyl-L-methionine:carnosine N-methyltransferase (R02144_c), EC 2.1.1.22
   S-Adenosyl-L-methionine + Carnosine -> S-Adenosyl-L-homocysteine + H+ + beta-Alanyl-N(pi)-methyl-L-histidine  (cytoplasm)
   Genes: CNAG_00739
   Note: homology;annotation

19. beta-alanyl-N(pi)-methyl-L-histidine hydrolase; (R03288_c), EC 3.4.13.5, 3.4.13.20
   H2O + H+ + beta-Alanyl-N(pi)-methyl-L-histidine -> N(pi)-Methyl-L-histidine + beta-Alanine  (cytoplasm)
   Genes: CNAG_00176

20. Nalpha-(beta-alanyl)-L-histidine hydrolase (R01166_c), EC 3.4.13.18, 3.4.13.20
   H2O + H+ + Carnosine -> L-Histidine + beta-Alanine  (cytoplasm)
   Genes: CNAG_00176